Biosynthesis of various plant secondary metabolites - Dichelobacter nodosus
KEGG pathway dno00999
Organism: Dichelobacter nodosus (Prokaryotes > Bacteria > other Gammaproteobacteria > Dichelobacter)
Derived from the reference map by orthology, which does not show that the pathway is active here.
Class: Metabolism > Biosynthesis of other secondary metabolites

## Reactions
* L-Methionine => S-Adenosyl-L-methionine. Orthophosphate + Diphosphate + S-Adenosyl-L-methionine <=> ATP + L-Methionine + H2O (R00177, EC 2.5.1.6). Catalysed by S-adenosylmethionine synthetase: metK (DNO_0971).
* 3-Dehydroshikimate => 3,5-Dehydroshikimate. 3-Dehydroshikimate + NADP+ <=> 3,5-Dehydroshikimate + NADPH + H+ (R12885, EC 1.1.1.25). Catalysed by shikimate dehydrogenase: aroE (DNO_0509).
